EMBL GEMs Desulfotomaculum thermosubterraneum DSM 16057: Tyrosine metabolism
Organism: Desulfotomaculum thermosubterraneum DSM 16057
4 reactions and 3 genes.
The model file names no subsystems; reactions are grouped by the subsystem or pathway that their identifiers have in BiGG, VMH, KEGG or MetaCyc, so a group may be only a fragment of its pathway.

- H2O + Nicotinamide adenine dinucleotide + 2-Hydroxy-5-carboxymethylmuconate-Semialdehyde -> 2 H+ + Nicotinamide adenine dinucleotide - reduced + 5-Carboxymethyl-2-hydroxymuconate in the cytosol. 4 carboxy 2 hydroxymuconate 6 semialdehyde dehydrogenase (EC 1.2.1.60), no gene assigned.
- 5-Carboxymethyl-2-hydroxymuconate -> 5-Carboxy-2-oxohept-3-enedioate in the cytosol. 5 carboxymethyl 2 hydroxymuconate delta isomerase (EC 5.3.3.10), no gene assigned.
- 2-Hydroxyhepta-2-4-dienedioate <-> 2-Oxohept-3-ene-1,7-dioate in the cytosol. 2-hydroxyhepta-2,4-diene-1,7-dioate isomerase, encoded by WP_072871339.1.
- H2O + 2-Oxohept-3-ene-1,7-dioate -> 2,4-Dihydroxyhept-2-enedioate in the cytosol. 2-oxo-hept-3-ene-1,7-dioate hydratase (EC 4.2.1.-), encoded by WP_072868350.1 or WP_072870212.1.